Pag.B14G000541.7.v3.1
Organism: Populus alba x Populus glandulosa

Ligands in cell-cell communication lists:
1. Pag.A01G004303.4.v3.1: listed by PlantPhoneDB; from orthologs
2. Pag.A08G001259.1.v3.1: listed by PlantPhoneDB; from orthologs
3. Pag.A10G001064.8.v3.1: listed by PlantPhoneDB; from orthologs
4. Pag.A14G000361.1.v3.1: listed by PlantPhoneDB; from orthologs
5. Pag.A15G000656.1.v3.1: listed by PlantPhoneDB; from orthologs
6. Pag.A15G000968.1.v3.1: listed by PlantPhoneDB; from orthologs
7. Pag.A15G000968.2.v3.1: listed by PlantPhoneDB; from orthologs
8. Pag.B01G004059.4.v3.1: listed by PlantPhoneDB; from orthologs
9. Pag.B03G000617.1.v3.1: listed by PlantPhoneDB; from orthologs
10. Pag.B06G001229.1.v3.1: listed by PlantPhoneDB; from orthologs
11. Pag.B06G001229.2.v3.1: listed by PlantPhoneDB; from orthologs
12. Pag.B06G001229.3.v3.1: listed by PlantPhoneDB; from orthologs
13. Pag.B06G001229.5.v3.1: listed by PlantPhoneDB; from orthologs
14. Pag.B08G001187.1.v3.1: listed by PlantPhoneDB; from orthologs
15. Pag.B08G001187.2.v3.1: listed by PlantPhoneDB; from orthologs
16. Pag.B10G000795.16.v3.1: listed by PlantPhoneDB; from orthologs
17. Pag.B10G000795.4.v3.1: listed by PlantPhoneDB; from orthologs
18. Pag.B12G001031.1.v3.1: listed by PlantPhoneDB; from orthologs
19. Pag.B15G000673.1.v3.1: listed by PlantPhoneDB; from orthologs
20. Pag.B15G000986.2.v3.1: listed by PlantPhoneDB; from orthologs